Regulon: Scf00025.g3289 targets
Species: Utricularia gibba
Database: PlantRegMap
Method: promoter motif matches that lie in conserved elements or pass the FunTFBS conservation filter

Targets with a motif in a conserved element (17):
Scf00027.g3495 Scf00078.g7232 Scf00118.g9351 Scf00127.g9776 Scf00128.g9816 Scf00217.g12913 Scf00251.g13815 Scf00351.g16071 Scf00367.g16360 Scf00367.g16368 Scf00568.g19563 Scf00568.g19564 Scf00588.g19821 Scf00740.g21314 Scf00943.g22851 Scf01027.g23343 Scf01155.g23978
